Mureine biosynthesis in Thalassomonas viridans XOM25

Genome GCF_000948985.2 (Gammaproteobacteria); 11 of 11 orthologous groups present.

- MurA, UDP-N-acetylglucosamine enolpyruvyl transferase (COG0766; EC 2.5.1.7): SG34_RS24265 (WP_044841978.1, 420 aa)
  phosphoenolpyruvate + UDP-N-acetyl-alpha-D-glucosamine = UDP-N-acetyl-3-O-(1-carboxyvinyl)-alpha-D-glucosamine + phosphate
- MurB, UDP-N-acetylmuramate dehydrogenase (COG0812; 1.3.1.98): SG34_RS01755 (WP_044841590.1, 342 aa)
  UDP-N-acetyl-alpha-D-muramate + NADP(+) = UDP-N-acetyl-3-O-(1-carboxyvinyl)-alpha-D-glucosamine + NADPH + H(+)
- MurC, UDP-N-acetylmuramate-alanine ligase (COG0773; EC 6.3.2.8): SG34_RS02245 (WP_044836685.1, 458 aa), SG34_RS03610 (WP_044840538.1, 481 aa)
  UDP-N-acetyl-alpha-D-muramate + L-alanine + ATP = UDP-N-acetyl-alpha-D-muramoyl-L-alanine + ADP + phosphate + H(+)
- MurD, UDP-N-acetylmuramoylalanine-D-glutamate ligase (COG0771; EC 6.3.2.9): SG34_RS03595 (WP_044840510.1, 468 aa)
  UDP-N-acetyl-alpha-D-muramoyl-L-alanine + D-glutamate + ATP = UDP-N-acetyl-alpha-D-muramoyl-L-alanyl-D-glutamate + ADP + phosphate + H(+)
- MurE, UDP-N-acetylmuramyl tripeptide synthase (COG0769; EC 6.3.2.13): SG34_RS03580 (WP_053047043.1, 512 aa)
  UDP-N-acetyl-alpha-D-muramoyl-L-alanyl-D-glutamate + meso-2,6-diaminopimelate + ATP = UDP-N-acetyl-alpha-D-muramoyl-L-alanyl-gamma-D-glutamyl-meso-2,6-diaminopimelate + ADP + phosphate + H(+)
- MurF, UDP-N-acetylmuramyl pentapeptide synthase (COG0770; EC 6.3.2.10): SG34_RS03585 (WP_044840508.1, 461 aa)
  UDP-N-acetyl-alpha-D-muramoyl-L-alanyl-gamma-D-glutamyl-L-lysine + D-alanyl-D-alanine + ATP = UDP-N-acetyl-alpha-D-muramoyl-L-alanyl-gamma-D-glutamyl-L-lysyl-D-alanyl-D-alanine + ADP + phosphate + H(+)
- Rfe, UDP-N-acetylmuramyl pentapeptide phosphotransferase/UDP-N-acetylglucosamine-1-phosphate transferase (COG0472; EC 2.7.8.13): SG34_RS03590 (WP_044840509.1, 360 aa), SG34_RS21770 (WP_044836558.1, 352 aa)
  UDP-N-acetyl-alpha-D-muramoyl-L-alanyl-gamma-D-glutamyl-L-lysyl-D-alanyl-D-alanine + di-trans,octa-cis-undecaprenyl phosphate = Mur2Ac(oyl-L-Ala-gamma-D-Glu-L-Lys-D-Ala-D-Ala)-di-trans,octa-cis-undecaprenyl diphosphate + UMP
- MurG, UDP-N-acetylglucosamine:LPS N-acetylglucosamine transferase (COG0707; EC 2.4.1.227): SG34_RS03605 (WP_044840511.1, 376 aa)
  Mur2Ac(oyl-L-Ala-gamma-D-Glu-L-Lys-D-Ala-D-Ala)-di-trans,octa-cis-undecaprenyl diphosphate + UDP-N-acetyl-alpha-D-glucosamine = beta-D-GlcNAc-(1->4)-Mur2Ac(oyl-L-Ala-gamma-D-Glu-L-Lys-D-Ala-D-Ala)-di-trans,octa-cis-undecaprenyl diphosphate + UDP + H(+)
- MurI, Glutamate racemase (COG0796; EC 5.1.1.3): SG34_RS06940 (WP_201778202.1, 291 aa)
  L-glutamate = D-glutamate
- DdlA, D-alanine-D-alanine ligase (COG1181; EC 6.3.2.4): SG34_RS03615 (WP_044840512.1, 312 aa)
  2 D-alanine + ATP = D-alanyl-D-alanine + ADP + phosphate + H(+)
- Alr, Alanine racemase (COG0787; EC 5.1.1.1): SG34_RS25600 (WP_044838286.1, 361 aa)
  L-alanine = D-alanine
